A KEGG organism pathway
Organism: Actinomarinicola tropica (Prokaryotes > Bacteria > Actinomycetota > Actinomarinicola)
Projected from a reference pathway through KEGG orthologs, so not all of it need apply to this organism.

Genes:
  GH723_05445: undecaprenyl/decaprenyl-phosphate alpha-N-acetylglucosaminyl 1-phosphate transferase [K02851; EC 2.7.8.33, 2.7.8.35]

Name of this pathway: O-Antigen repeat unit biosynthesis - Actinomarinicola tropica
KEGG pathway atq00542
Class: Metabolism > Glycan biosynthesis and metabolism

O-antigen is a repetitive glycan polymer synthesized as the most variable part in the lipopolysaccharide (LPS) biosynthesis (map00541). Structural diversity of O-antigen repeat units results from genetic diversity as summarized here for completely sequenced Escherichia coli genomes, many of which are for pathogenic strains.
